Protoheme biosynthesis in Pangasianodon hypophthalmus

Class: Porphyrin-containing compound metabolism. Proteins placed by automatic annotation (unreviewed entries).

Sub-pathway: protoheme from protoporphyrin-IX
Step 1 of 1: protoporphyrin ferrochelatase (EC 4.98.1.1). Genes: PHYPO_G00065840 (A0A5N5M288)
  heme b + 2 H(+) = protoporphyrin IX + Fe(2+) [RHEA:22584]
